Glycerol degradation via glycerol kinase pathway in Paracidovorax konjaci

Class: Polyol metabolism. Proteins placed by automatic annotation (unreviewed entries).

Sub-pathway: sn-glycerol 3-phosphate from glycerol
Step 1 of 1: glycerol kinase (EC 2.7.1.30). Genes: glpK (SAMN04489710_10695, A0A1I1VCF7)
  glycerol + ATP = sn-glycerol 3-phosphate + ADP + H(+) [RHEA:21644]
